Lipoprotein biosynthesis (signal peptide cleavage) in Candidatus Thiodiazotropha endoloripes

Class: Protein modification. Proteins placed by automatic annotation (unreviewed entries).

Other members. Genes: lspA (A3196_06430, A0A1E2UNX8)
